A KEGG organism pathway
Organism: Caldivirga maquilingensis (Prokaryotes > Archaea > Thermoproteota > Caldivirga)
Projected from a reference pathway through KEGG orthologs, so not all of it need apply to this organism.

Reactions
- Acetoacetyl-CoA => Acetyl-CoA. 2 Acetyl-CoA <=> CoA + Acetoacetyl-CoA (R00238, EC 2.3.1.9). Catalysed by acetyl-CoA C-acetyltransferase: Cmaq_1941, Cmaq_1242.
- Enzyme N6-(dihydrolipoyl)lysine => Enzyme N6-(lipoyl)lysine. Enzyme N6-(dihydrolipoyl)lysine + NAD+ <=> Enzyme N6-(lipoyl)lysine + NADH + H+ (R07618, EC 1.8.1.4). Catalysed by dihydrolipoyl dehydrogenase: Cmaq_0249.

Compounds on the reference map, across all species
Acetyl-CoA; 2-Oxoglutarate; Glycine; Succinate; L-Lysine; Thiamin diphosphate; Butanoyl-CoA; Acetoacetate; 2-Oxoadipate; Acetoacetyl-CoA; L-Pipecolate; 5-Aminopentanoate; N6-(L-1,3-Dicarboxypropyl)-L-lysine; (S)-2,3,4,5-Tetrahydropyridine-2-carboxylate; Carnitine; Glutarate; Glutaryl-CoA; D-Lysine; Crotonoyl-CoA; L-2-Aminoadipate; 5-Aminopentanamide; (R)-2-Hydroxyglutarate; (3S)-3,6-Diaminohexanoate; (S)-3-Hydroxybutanoyl-CoA; 4-Trimethylammoniobutanal; 4-Trimethylammoniobutanoate; (3S,5S)-3,5-Diaminohexanoate; Procollagen 5-hydroxy-L-lysine; (3S)-3-Hydroxy-N6,N6,N6-trimethyl-L-lysine; Cadaverine; Protein lysine; N6-Acetyl-L-lysine; 5-Acetamidopentanoate; (S)-2-Hydroxyglutarate; 6-Amino-2-oxohexanoate; 5-Oxopentanoate; 5-Phosphooxy-L-lysine; (S)-5-Amino-3-oxohexanoic acid; N6,N6,N6-Trimethyl-L-lysine; D-Lysopine; L-2-Aminoadipate 6-semialdehyde; Delta1-Piperideine-2-carboxylate; 5-(D-Galactosyloxy)-L-lysine-procollagen; (2R,5S)-2,5-Diaminohexanoate; L-3-Aminobutyryl-CoA; Protein N6-methyl-L-lysine; Protein N6,N6-dimethyl-L-lysine; Protein N6,N6,N6-trimethyl-L-lysine; 6-Acetamido-2-oxohexanoate; 2-Amino-5-oxohexanoate; [Dihydrolipoyllysine-residue succinyltransferase] S-glutaryldihydrolipoyllysine; 5-Aminopentanal; Enzyme N6-(lipoyl)lysine; Enzyme N6-(dihydrolipoyl)lysine; L-Hydroxylysine; 4-Carboxy-1-hydroxybutyryl-ThPP

This pathway is Lysine degradation - Caldivirga maquilingensis.
KEGG pathway cma00310
Class: Metabolism > Amino acid metabolism

Related pathways
- Citrate cycle (TCA cycle); Lysine biosynthesis; Biotin metabolism
